Pathway: beta-Alanine metabolism - Caldicellulosiruptor saccharolyticus
KEGG pathway csc00410
Organism: Caldicellulosiruptor saccharolyticus (Prokaryotes > Bacteria > other Bacillota > Caldicellulosiruptor)
Genes are placed on KEGG's reference pathway by orthology. The organism may not use every step.
Class: Metabolism > Metabolism of other amino acids

[Reactions]
* beta-Alanine => Pantothenate. ATP + (R)-Pantoate + beta-Alanine <=> AMP + Diphosphate + Pantothenate (R02473, EC 6.3.2.1). Catalysed by pantoate--beta-alanine ligase: Csac_2709.
* L-Aspartate => beta-Alanine. L-Aspartate <=> beta-Alanine + CO2 (R00489, EC 4.1.1.11). Catalysed by aspartate 1-decarboxylase: Csac_2708.
